One subsystem of Path2Models BMID000000141450, a genome-scale metabolic model of Alteromonas sp. (strain SN2): 17 reactions and 26 genes.
The model assigns no subsystems; reactions are grouped by the KEGG pathway of their KEGG reaction, so a group may be only a fragment of its pathway. Arrows are two-way because the pipeline did not curate directions.

1. Succinate-semialdehyde:NADP+ oxidoreductase, EC 1.2.1.16, 1.2.1.79
   2 H(+) + succinate(2-) + NADPH ⇌ 4-oxobutanoate + H2O + NADP(+)  (intracellular)
   Genes: AMBT_RS20990 [ambt_21440] or MetaCyc_GHV1_4295_MONOMER

2. Succinate-semialdehyde:NAD+ oxidoreductase, EC 1.2.1.16, 1.2.1.24
   2 H(+) + NADH(2-) + succinate(2-) ⇌ 4-oxobutanoate + H2O + NAD(+)  (intracellular)
   Genes: AMBT_RS20990 [ambt_21440]

3. 3,4-dihydroxyphenylethyleneglycol:NAD+ oxidoreductase, EC 1.1.1.1
   3,4-dihydroxyphenylethyleneglycol + NAD(+) ⇌ H(+) + NADH(2-) + 3,4-dihydroxymandelaldehyde  (intracellular)
   Genes: AMBT_RS01930 [ambt_01940] or MetaCyc_GHV1_397_MONOMER or MetaCyc_GHV1_987_MONOMER or MetaCyc_GHV1_1376_MONOMER or MetaCyc_GHV1_4025_MONOMER

4. 3,4-Dihydroxymandelaldehyde:NAD+ oxidoreductase, EC 1.2.1.3, 1.2.1.5
   H(+) + H(+) + NADH(2-) + 3,4-dihydroxymandelate ⇌ 3,4-dihydroxymandelaldehyde + H2O + NAD(+)  (intracellular)
   Genes: MetaCyc_GHV1_3175_MONOMER

5. 4-Hydroxyphenylethanol:NAD+ oxidoreductase, EC 1.1.1.1, 1.1.1.90
   H(+) + NADH(2-) + (4-hydroxyphenyl)acetaldehyde ⇌ 2-(4-hydroxyphenyl)ethanol + NAD(+)  (intracellular)
   Genes: MetaCyc_GHV1_397_MONOMER or MetaCyc_GHV1_987_MONOMER or MetaCyc_GHV1_1376_MONOMER or MetaCyc_GHV1_4025_MONOMER

6. 3-Methoxy-4-hydroxyphenylglycolaldehyde:NAD+ oxidoreductase, EC 1.2.1.3, 1.2.1.5
   2 H(+) + NADH(2-) + vanillylmandelate ⇌ 3-methoxy-4-hydroxyphenylglycolaldehyde + H2O + NAD(+)  (intracellular)
   Genes: MetaCyc_GHV1_3175_MONOMER

7. 3,4-Dihydroxyphenylacetaldehyde:NAD+ oxidoreductase, EC 1.2.1.29, 1.2.1.3, 1.2.1.5
   2 H(+) + NADH(2-) + (3,4-dihydroxyphenyl)acetate ⇌ 3,4-dihydroxyphenylacetaldehyde + H2O + NAD(+)  (intracellular)
   Genes: MetaCyc_GHV1_3175_MONOMER

8. 4-hydroxy-2-oxo-heptandioate succinate semialdehyde-lyase (pyruvate-forming), EC 4.1.2.-, 4.1.2.n4
   4-oxobutanoate + pyruvate ⇌ 4-hydroxy-2-ketopimelate  (intracellular)
   Genes: MetaCyc_GHV1_3269_MONOMER

9. Gentisate:oxygen 1,2-oxidoreductase (decyclizing), EC 1.13.11.4
   H(+) + 3-maleylpyruvate ⇌ dioxygen + 2,5-dihydroxybenzoate  (intracellular)
   Genes: AMBT_RS17645 [ambt_17985]

10. 4-Hydroxyphenylpyruvate:oxygen oxidoreductase (hydroxylating,decarboxylating), EC 1.13.11.27
   CO(2) + homogentisate ⇌ 3-(4-hydroxyphenyl)pyruvate + dioxygen  (intracellular)
   Genes: hppD [ambt_11005] or MetaCyc_GHV1_2203_MONOMER

11. L-tyrosine:2-oxoglutarate aminotransferase, EC 2.6.1.1, 2.6.1.5, 2.6.1.57, 2.6.1.9
   2-oxoglutarate + L-tyrosine zwitterion ⇌ 3-(4-hydroxyphenyl)pyruvate + L-glutamate  (intracellular)
   Genes: AMBT_RS08860 [ambt_09075] or AMBT_RS00890 [ambt_00855] or hisC [ambt_04665] or AMBT_RS05975 [ambt_06085]

12. L-Tyrosine:oxygen oxidoreductase (deaminating), EC 1.4.3.2
   H(+) + H2O + dioxygen + L-tyrosine zwitterion ⇌ H(+) + NH4(+) + 3-(4-hydroxyphenyl)pyruvate + hydrogen peroxide  (intracellular)
   Genes: AMBT_RS00890 [ambt_00855] or hisC [ambt_04665] or AMBT_RS05975 [ambt_06085] or AMBT_RS08860 [ambt_09075]

13. L-tyrosine:pyruvate aminotransferase, EC 2.6.1.58
   pyruvate + L-tyrosine zwitterion ⇌ 3-(4-hydroxyphenyl)pyruvate + L-alanine zwitterion  (intracellular)
   Genes: AMBT_RS00890 [ambt_00855] or hisC [ambt_04665] or AMBT_RS05975 [ambt_06085] or AMBT_RS08860 [ambt_09075]

14. Homogentisate:oxygen 1,2-oxidoreductase (decyclizing), EC 1.13.11.5
   H(+) + 4-maleylacetoacetate ⇌ homogentisate + dioxygen  (intracellular)
   Genes: hmgA [ambt_11000] or MetaCyc_GHV1_2202_MONOMER

15. 3-fumarylpyruvate fumarylhydrolase, EC 3.7.1.-, 3.7.1.20, 3.7.1.5
   H2O + 3-fumarylpyruvate ⇌ H(+) + pyruvate + fumarate(2-)  (intracellular)
   Genes: AMBT_RS17585 [ambt_17925] or AMBT_RS17640 [ambt_17980]

16. 4-fumarylacetoacetate fumarylhydrolase, EC 3.7.1.2
   H2O + 4-fumarylacetoacetate(2-) ⇌ H(+) + acetoacetate + fumarate(2-)  (intracellular)
   Genes: AMBT_RS12785 [ambt_13000] or MetaCyc_GHV1_971_MONOMER or MetaCyc_GHV1_3594_MONOMER or MetaCyc_GHV1_3605_MONOMER

17. 4-Maleylacetoacetate cis-trans-isomerase, EC 5.2.1.2
   4-maleylacetoacetate ⇌ 4-fumarylacetoacetate(2-)  (intracellular)
   Genes: MetaCyc_GHV1_2618_MONOMER or MetaCyc_GHV1_3607_MONOMER

Genes: hppD, MetaCyc_GHV1_2203_MONOMER, AMBT_RS20990, MetaCyc_GHV1_4295_MONOMER, AMBT_RS01930, MetaCyc_GHV1_397_MONOMER, MetaCyc_GHV1_987_MONOMER, MetaCyc_GHV1_1376_MONOMER, MetaCyc_GHV1_4025_MONOMER, AMBT_RS17645, hmgA, MetaCyc_GHV1_2202_MONOMER, AMBT_RS08860, AMBT_RS00890, hisC, AMBT_RS05975, AMBT_RS12785, MetaCyc_GHV1_971_MONOMER, MetaCyc_GHV1_3594_MONOMER, MetaCyc_GHV1_3605_MONOMER, AMBT_RS17585, AMBT_RS17640, MetaCyc_GHV1_2618_MONOMER, MetaCyc_GHV1_3607_MONOMER, MetaCyc_GHV1_3269_MONOMER, MetaCyc_GHV1_3175_MONOMER

Subsystem: Tyrosine metabolism